Organism: Vigna angularis

Inferred computationally, by protein orthology, from the curated rice pathway; names of forms and residue numbers follow that pathway's proteins.

Steps in order:

Reaction 1: Glucosamine-phosphate N-acetyltransferase
Equation: Ac-CoA + GlcN6P => CoA-SH + AcGlcN6P
Takes place in: cytosol
Catalyst: Homologues of glucosamine 6-phosphate N-acetyltransferase (LOC_Os09g31310.1), glucosamine 6-phosphate N-acetyltransferase activity (EC 2.3.1.4)
Where:
  Ac-CoA = acetyl-CoA(4-)
  GlcN6P = alpha-D-glucosamine 6-phosphate(1-)
  CoA-SH = coenzyme A(4-)
  AcGlcN6P = N-acetyl-D-glucosamine 6-phosphate(2-)
  Homologues of glucosamine 6-phosphate N-acetyltransferase (LOC_Os09g31310.1) = any of LOC108329122, LOC108328929
Next: step 2

Reaction 2: Phosphoacetylglucosamine mutase
Equation: AcGlcN6P => AcGlcN1P
Takes place in: cytosol
Catalyst: LR48_Vigan06g018300, phosphoacetylglucosamine mutase activity (EC 5.4.2.3)
Where:
  AcGlcN1P = N-acetyl-alpha-D-glucosamine 1-phosphate(2-)

Genes (3): LOC108328929, LOC108329122, LR48_Vigan06g018300

Name of the pathway: UDP-N-acetylgalactosamine biosynthesis
Plant Reactome R-VAN-1119386; GO: UDP-N-acetylgalactosamine biosynthetic process (GO:0019277)

Parent pathway: Secondary metabolism